Selenocompound metabolism in unclassified Anaerotruncus (metagenomic species pangenome msp_0962)
Subsystem of Gut microbiome atlas model msp_0962, a genome-scale metabolic model of unclassified Anaerotruncus (metagenomic species pangenome msp_0962). It holds 5 reactions.
The model file names no subsystems; reactions are grouped by the subsystem or pathway that their identifiers have in BiGG, VMH, KEGG or MetaCyc, so a group may be only a fragment of its pathway.

1. Selenomethionine methanethiol-lyase (deaminating) (rxn03263), EC 4.4.1.11
   H2O + Selenomethionine ⇌ NH3 + 2-Oxobutyrate + Methaneselenol  (cytosol)

2. O-Succinyl-L-homoserine succinate-lyase (adding cysteine) (rxn03383), EC 2.5.1.48
   Selenocysteine + O-Succinylhomoserine ⇌ Succinate + H+ + Selenocystathionine  (cytosol)

3. Selenocystathionine L-homocysteine-lyase (deaminating) (rxn03379), EC 4.4.1.8
   H2O + Selenocystathionine → NH3 + Pyruvate + Selenohomocysteine  (cytosol)

4. O-Phosphorylhomoserine succinate-lyase (adding cysteine) (rxn06820), EC 2.5.1.48
   Selenocysteine + O-Phosphorylhomoserine ⇌ Phosphate + H+ + Selenocystathionine  (cytosol)

5. Hydrogen selenide:NADP+ oxidoreductase (rxn11571), EC 1.8.1.-
   3 NADPH + 3 H+ + Selenite → 3 H2O + 3 NADP + Selenide  (cytosol)